Organism: Modicisalibacter muralis. Proteins placed by automatic annotation (unreviewed entries).

Sub-pathway: protoheme from protoporphyrin-IX
Step 1 of 1: protoporphyrin ferrochelatase (EC 4.98.1.1); coproporphyrin ferrochelatase (EC 4.99.1.9). Genes: hemH (SAMN05661010_01345, A0A1G9IUV3)
  heme b + 2 H(+) = protoporphyrin IX + Fe(2+) [RHEA:22584]
  Fe-coproporphyrin III + 2 H(+) = coproporphyrin III + Fe(2+) [RHEA:49572]

Not placed at a step:
Other members. Genes: SAMN05661010_02751 (A0A1G9NKQ6)

Pathway: protoheme biosynthesis (porphyrin-containing compound metabolism) in Modicisalibacter muralis.
